Ubiquinone and other terpenoid-quinone biosynthesis in Clostridiales incertae sedis nov ERR1022419
Subsystem of AGORA2 Clostridiales incertae sedis nov ERR1022419, a genome-scale metabolic model of Clostridiales incertae sedis nov ERR1022419, version 2.01. It holds 16 reactions.

- 2-Demethylmenaquinone 8 + S-Adenosyl-L-methionine → S-Adenosyl-L-homocysteine + H+ + Menaquinone 8 in the cytosol. S-adenosylmethione:2-demthylmenaquinone methyltransferase (menaquinone 8), no gene assigned.
- chorismate → 4-hydroxybenzoate + Pyruvate in the cytosol. Chorismate pyruvate lyase (EC 4.1.3.40), no gene assigned.
- 4-hydroxybenzoate + all-trans-Octaprenyl diphosphate → 3-Octaprenyl-4-hydroxybenzoate + Diphosphate in the cytosol. Hydroxybenzoate octaprenyltransferase (EC 2.5.1.39), no gene assigned.
- 3-Octaprenyl-4-hydroxybenzoate + H+ → 2-Octaprenylphenol + CO2 in the cytosol. Octaprenyl-hydroxybenzoate decarboxylase (EC 4.1.1.-), no gene assigned.
- 2-Octaprenylphenol + 2 ATP + 3 H2O + NAD+ → 2-Octaprenyl-6-hydroxyphenol + 2 ADP + 3 H+ + NADH + 2 phosphate in the cytosol. 2-Octaprenylphenol hydroxylase (anaerobic), no gene assigned.
- 2-Octaprenyl-6-hydroxyphenol + S-Adenosyl-L-methionine → 2-Octaprenyl-6-methoxyphenol + S-Adenosyl-L-homocysteine + H+ in the cytosol. 2-octaprenyl-6-hydroxyphenol methylase (EC 2.1.1.222, 2.1.1.64), no gene assigned.
- 2-Octaprenyl-6-methoxyphenol + 2 ATP + 3 H2O + NAD+ → 2-Octaprenyl-6-methoxy-1,4-benzoquinol + 2 ADP + 3 H+ + NADH + 2 phosphate in the cytosol. 2-octaprenyl-6-methoxyphenol hydroxylase (anaerobic) (EC 1.14.13.-), no gene assigned.
- 2-Octaprenyl-6-methoxy-1,4-benzoquinol + S-Adenosyl-L-methionine → 2-Octaprenyl-3-methyl-6-methoxy- 1,4-benzoquinol + S-Adenosyl-L-homocysteine + H+ in the cytosol. 2-Octaprenyl-6-methoxy-benzoquinol methylase (EC 2.1.1.201), no gene assigned.
- 2-Octaprenyl-3-methyl-6-methoxy- 1,4-benzoquinol + 2 ATP + 3 H2O + NAD+ → 2-Octaprenyl-3-methyl-5-hydroxy-6-methoxy-1,4-benzoquinol + 2 ADP + 3 H+ + NADH + 2 phosphate in the cytosol. 2-Octaprenyl-3-methyl-6-methoxy-1,4-benzoquinol hydroxylase (anaerobic) (EC 1.14.13.-), no gene assigned.
- 2-Octaprenyl-3-methyl-5-hydroxy-6-methoxy-1,4-benzoquinol + S-Adenosyl-L-methionine → S-Adenosyl-L-homocysteine + H+ + Ubiquinol-8 in the cytosol. 3-Dimethylubiquinonol 3-methyltransferase (EC 2.1.1.64), no gene assigned.
- 2-Oxoglutarate + H+ + Isochorismate ⇌ 2-Succinyl-6-hydroxy-2,4-cyclohexadiene-1-carboxylate + CO2 + Pyruvate in the cytosol. 2 succinyl 6 hydroxy 2 4 cyclohexadiene 1 carboxylate synthase (EC 4.2.99.20, 2.2.1.9), no gene assigned.
- 2-Succinyl-6-hydroxy-2,4-cyclohexadiene-1-carboxylate → H2O + o-Succinylbenzoate in the cytosol. O-succinylbenzoate-CoA synthase (EC 4.2.1.-), no gene assigned.
- ATP + CoA + o-Succinylbenzoate → AMP + Diphosphate + O-Succinylbenzoyl-CoA in the cytosol. o-succinylbenzoate-CoA ligase (EC 6.2.1.26), no gene assigned.
- O-Succinylbenzoyl-CoA → CoA + 1,4-Dihydroxy-2-naphthoate in the cytosol. naphthoate synthase (EC 4.1.3.36), no gene assigned.
- 1,4-Dihydroxy-2-naphthoate + H+ + all-trans-Octaprenyl diphosphate → 2-Demethylmenaquinol 8 + CO2 + Diphosphate in the cytosol. 1,4-dihydroxy-2-naphthoate octaprenyltransferase (EC 2.5.1.74), no gene assigned.
- chorismate ⇌ Isochorismate in the cytosol. isochorismate synthase (EC 5.4.99.6), no gene assigned.